# Histidine metabolism - Sphingobacterium cellulitidis
KEGG pathway scel00340
Organism: Sphingobacterium cellulitidis (Prokaryotes > Bacteria > Bacteroidota > Sphingobacterium)
Projected from a reference pathway through KEGG orthologs, so not all of it need apply to this organism.
Only part of this genome's gene assignments is listed here.
Class: Metabolism > Amino acid metabolism

## Reactions
  D-erythro-1-(Imidazol-4-yl)glycerol 3-phosphate => 3-(Imidazol-4-yl)-2-oxopropyl phosphate. D-erythro-1-(Imidazol-4-yl)glycerol 3-phosphate <=> 3-(Imidazol-4-yl)-2-oxopropyl phosphate + H2O (R03457, EC 4.2.1.19). Catalysed by imidazoleglycerol-phosphate dehydratase / histidinol-phosphatase: hisB (ACF3OC_01710).
  3-(Imidazol-4-yl)-2-oxopropyl phosphate <=> L-Histidinol phosphate. L-Histidinol phosphate + 2-Oxoglutarate <=> 3-(Imidazol-4-yl)-2-oxopropyl phosphate + L-Glutamate (R03243, EC 2.6.1.9). Catalysed by histidinol-phosphate aminotransferase: hisC (ACF3OC_01705).
  L-Histidinol phosphate => L-Histidinol. L-Histidinol phosphate + H2O <=> L-Histidinol + Orthophosphate (R03013, EC 3.1.3.15). Catalysed by imidazoleglycerol-phosphate dehydratase / histidinol-phosphatase: hisB.
